# alpha-Linolenic acid metabolism - Billgrantia antri
KEGG pathway hsv00592
Organism: Billgrantia antri (Prokaryotes > Bacteria > other Gammaproteobacteria > Billgrantia)
Projected from a reference pathway through KEGG orthologs, so not all of it need apply to this organism.
Class: Metabolism > Lipid metabolism

Reactions
- 3-Oxo-OPC8-CoA => OPC6-CoA. OPC6-CoA + Acetyl-CoA <=> CoA + 3-Oxo-OPC8-CoA (R07891, EC 2.3.1.16). Catalysed by acetyl-CoA acyltransferase: HNO53_07915, fadA (HNO53_14690).
- 3-Oxo-OPC6-CoA => OPC4-CoA. OPC4-CoA + Acetyl-CoA <=> CoA + 3-Oxo-OPC6-CoA (R07895, EC 2.3.1.16). Catalysed by acetyl-CoA acyltransferase: HNO53_07915, fadA.
- 3-Oxo-OPC4-CoA => (+)-7-Isojasmonic acid CoA. (+)-7-Isojasmonic acid CoA + Acetyl-CoA <=> CoA + 3-Oxo-OPC4-CoA (R07899, EC 2.3.1.16). Catalysed by acetyl-CoA acyltransferase: HNO53_07915, fadA.
- Phosphatidylcholine => (9Z,12Z,15Z)-Octadecatrienoic acid. Phosphatidylcholine + H2O <=> 1-Acyl-sn-glycero-3-phosphocholine + (9Z,12Z,15Z)-Octadecatrienoic acid (R07859, EC 3.1.1.4). Catalysed by phospholipase A1/A2: HNO53_07855.
- Phosphatidylcholine => (9Z,12Z,15Z)-Octadecatrienoic acid. Phosphatidylcholine + H2O <=> 2-Acyl-sn-glycero-3-phosphocholine + (9Z,12Z,15Z)-Octadecatrienoic acid (R07860, EC 3.1.1.32). Catalysed by phospholipase A1/A2: HNO53_07855.
